Homologous recombination - Mycoplasmopsis gallinacea
KEGG pathway mgb03440
Organism: Mycoplasmopsis gallinacea (Prokaryotes > Bacteria > Mycoplasmatota > Mycoplasmopsis)
Projected from a reference pathway through KEGG orthologs, so not all of it need apply to this organism.
Only part of this genome's gene assignments is listed here.
Class: Genetic Information Processing > Replication and repair

[Genes]
  VO56_02890: hypothetical protein [K02338; EC 2.7.7.7]
  VO56_00400: hypothetical protein [K02340; EC 2.7.7.7]
  VO56_02900: hypothetical protein [K03581; EC 3.1.11.5]
